RNA biosynthesis > transcriptional regulation > transcription factor (bHLH)
Glycine max, MapMan bin assignment (MapMan store resource 533)

Identifier: 15.5.30
Parent bin: RNA biosynthesis > transcriptional regulation

Genes assigned to this bin (388):
LOC100804756, LOC100795524, LOC100813719, BHLH320, LOC100794354, LOC100798452, LOC100818543, LOC100778376, LOC100818879, LOC100788158, LOC100783462, ICEE, LOC100813766, LOC100777413, LOC100784380, LOC100786555, LOC100800940, LOC100787749, LOC100804434, LOC100793830, LOC100785826, LOC100805087, LOC100817942, LOC100776143, LOC100794627,
LOC100783401, LOC100784084, LOC100527723, LOC100820151, LOC100803143, LOC100794930, LOC100790417, LOC100808016, LOC100802862, LOC100527052, LOC100794464, LOC100806571, LOC100811408, LOC100792902, LOC100798282, LOC100816551, LOC100785177, LOC100777095, LOC100782838, LOC100803240, LOC100817978, PIB1, LOC100799872, LOC100815751, LOC100797351,
LOC100788617, LOC100804315, LOC100779213, LOC100789855, LOC100806899, LOC100793107, glyma.01g133500, LOC100798775, LOC100797789, glyma.20g107500, LOC100790824, LOC100807078, LOC100795938, LOC100799087, LOC100806942, LOC100777351, LOC100788819, LOC100804797, LOC100814124, glyma.08g008200, LOC100804665, glyma.19g132500, LOC100804953, LOC100780422, LOC100819517,
LOC100820324, LOC100806962, LOC100809363, glyma.01g023800, LOC100527466, LOC100790009, glyma.17g212900, LOC100817000, SPCH3, LOC100810771, LOC100793512, LOC100306638, LOC100776289, LOC100802566, LOC100792653, LOC100793975, LOC100814388, LOC100803489, LOC100786088, LOC100809240, glyma.02g202600, LOC100787583, ICE1, LOC100818424, LOC100798122,
LOC100809747, LOC100798011, LOC100810945, LOC100790403, LOC100798158, LOC100784478, LOC100799262, LOC100527800, LOC100811004, LOC100527660, LOC100803688, LOC102667124, LOC100810010, LOC100805812, LOC100783269, LOC100782243, LOC100808167, LOC100816788, LOC100784537, LOC100810203, LOC100527269, LOC102665676, LOC102659557, LOC100805461, LOC100795184,
LOC100783810, CIB1, LOC100817334, LOC100791998, glyma.06g251200, LOC100806696, LOC100783322, LOC100809223, glyma.14g136500, LOC100791730, LOC100815521, SPCH4, PIF3, LOC100796534, LOC100787169, LOC100805427, LOC100784966, LOC100815874, LOC100778795, LOC100803765, LOC100803326, glyma.18g246100, LOC100790319, LOC102668194, LOC100796018,
LOC100797720, LOC100785708, LOC100790978, LOC100816394, LOC100782436, LOC100809722, LOC102662483, LOC100779374, glyma.12g196700, glyma.u014700, LOC100797500, glyma.05g094900, LOC100800999, LOC100809888, LOC100813515, LOC100778004, glyma.03g227800, LOC100796852, LOC100780888, LOC100775192, LOC100812802, LOC100803700, LOC100784418, LOC100793754, LOC100788949,
LOC100806368, LOC100806379, LOC100778916, LOC121172687, LOC100794893, LOC100787699, LOC106797762, LOC100783689, LOC100801349, LOC100793177, LOC100808932, LOC100798919, LOC102667232, LOC100797286, LOC100799687, LOC100306089, LOC100810862, LOC100807773, BHLH56, LOC100776724, LOC100783542, glyma.08g289300, LOC100784531, LOC100812109, LOC100815351,
LOC100805192, LOC100777160, glyma.17g023200, LOC100789380, LOC100819319, LOC100527636, LOC100791371, LOC100803342, LOC100807196, glyma.09g247000, LOC102668102, LOC100799646, LOC113002129, LOC100305611, PTF1, LOC100794974, LOC100808003, LOC100817883, LOC100813088, LOC100796473, BHLH300, LOC100778385, LOC100784115, LOC100815041, LOC100819439,
LOC100785696, LOC100795416, LOC100809422, LOC102665366, LOC100806159, LOC100527452, LOC100817215, glyma.12g081200, LOC100784042, LOC100782382, LOC102665938, LOC106795957, LOC100795733, LOC100780907, LOC100782107, LOC100806078, LOC100813030, LOC100786815, LOC100801930, glyma.07g187900, LOC100816055, LOC100794486, LOC100798018, LOC100812081, LOC100527856,
LOC100801502, LOC100802046, LOC100797225, LOC100807570, LOC100306102, LOC100794682, LOC100818341, LOC100783746, LOC102662951, LOC102670256, glyma.19g132600, PIF4B, glyma.08g356900, LOC100790168, LOC100777846, LOC100776539, LOC100807157, LOC100790746, LOC100785156, LOC100777047, ZOU-2, LOC100819605, LOC100816024, LOC100793349, LOC100796549,
LOC100797629, LOC100814138, LOC100818281, LOC100813887, LOC100775836, LOC100795896, LOC100795953, LOC100788858, LOC113001230, SPCH2, LOC100817061, LOC100796801, LOC100799133, LOC100787596, LOC113000114, LOC100810793, LOC100793637, LOC102667489, LOC100802121, LOC100782014, ZOU-1, LOC102665957, LOC100778697, LOC100819968, LOC100814789,
LOC100796649, LOC100775329, LOC100783561, LOC100804250, LOC100803386, LOC100808803, LOC100801742, LOC100788491, LOC100787967, LOC100808355, LOC100812308, LOC102666676, LOC100812321, LOC100809974, LOC100803833, LOC100790993, LOC100797856, LOC100801457, LOC100816720, LOC100781299, glyma.08g166900, LOC100785332, LOC100804965, LOC100807261, LOC100789655,
LOC100815491, glyma.17g054000, glyma.18g135000, LOC100805420, LOC100801233, LOC100789728, LOC100814652, LOC100783582, BHLH59, LOC100809956, LOC100803786, LOC100792237, LOC100792121, glyma.15g062600, glyma.13g091400, LOC100775296, SPCH1, LOC100785890, LOC100809317, LOC100779202, LOC100803916, glyma.17g068900, LOC100808919, LOC100807286, LOC100784145,
LOC100777509, LOC100782565, LOC100804830, ICE3, LOC100800166, LOC100790854, LOC102667064, LOC100807098, LOC100779653, ICE2, LOC100777819, LOC100785572, LOC100499821, LOC100803231, glyma.06g206300, LOC100786209, BHLH57, glyma.18g246200, LOC102667566, LOC100802733, glyma.06g045800, LOC106799528, LOC100782512, LOC100798855, LOC100810266,
LOC100305722, ICE4, LOC100791810, LOC100809878, LOC100809107, LOC100788128, PIF4A, LOC100814407, LOC100812578, LOC100809351, glyma.u015500, LOC100789928, glyma.15g011100
